# Teichoic acid biosynthesis - Hymenobacter cellulosilyticus
KEGG pathway hcu00552
Organism: Hymenobacter cellulosilyticus (Prokaryotes > Bacteria > Bacteroidota > Hymenobacter)
Projected from a reference pathway through KEGG orthologs, so not all of it need apply to this organism.
Class: Metabolism > Glycan biosynthesis and metabolism

## Reactions
- di-trans,poly-cis-Undecaprenyl diphosphate => di-trans,poly-cis-Undecaprenyl phosphate. di-trans,poly-cis-Undecaprenyl diphosphate + H2O <=> di-trans,poly-cis-Undecaprenyl phosphate + Orthophosphate (R05627, EC 3.6.1.27). Catalysed by undecaprenyl-diphosphatase: MUN79_26025; undecaprenyl-diphosphatase: MUN79_20470.
- N-Acetyl-alpha-D-glucosaminyl-diphospho-ditrans,octacis-undecaprenol + UDP-N-acetyl-D-mannosamine => N-Acetyl-beta-D-mannosaminyl-(1->4)-N-acetyl-alpha-D-glucosaminyl-diphospho-ditrans,octacis-undecaprenol. UDP-N-acetyl-D-mannosamine + N-Acetyl-alpha-D-glucosaminyl-diphospho-ditrans,octacis-undecaprenol <=> N-Acetyl-beta-D-mannosaminyl-(1->4)-N-acetyl-alpha-D-glucosaminyl-diphospho-ditrans,octacis-undecaprenol + UDP (R06129, EC 2.4.1.187). Catalysed by N-acetylglucosaminyldiphosphoundecaprenol N-acetyl-beta-D-mannosaminyltransferase: MUN79_14620.
